Phytohormone action > cytokinin > conjugation and degradation > UDP-dependent glycosyl transferase
Daucus carota, MapMan bin assignment (PLAZA 5.0)

Identifier: 11.4.3.1
Parent bin: Phytohormone action > cytokinin > conjugation and degradation

Genes assigned to this bin (19):
DCAR_013610, DCAR_019019, DCAR_027834, DCAR_016979, DCAR_019018, DCAR_016978, DCAR_013609, DCAR_020504, DCAR_016977, DCAR_003085, DCAR_013608, DCAR_020502, DCAR_016981, DCAR_016982, DCAR_006222, DCAR_016980, DCAR_025266, DCAR_021491, DCAR_009752
